A KEGG organism pathway
Organism: Fictibacillus arsenicus (Prokaryotes > Bacteria > Bacilli > Fictibacillus)
Projected from a reference pathway through KEGG orthologs, so not all of it need apply to this organism.

[Reactions]
* L-Selenocysteine => L-Alanine + Hydrogen selenide. L-Selenocysteine + Reduced acceptor <=> Hydrogen selenide + L-Alanine + Acceptor (R03599, EC 4.4.1.16). Catalysed by cysteine desulfurase / selenocysteine lyase: ABE41_015710.
* Hydrogen selenide => Selenophosphoric acid. ATP + Hydrogen selenide + H2O <=> AMP + Selenophosphoric acid + Orthophosphate (R03595, EC 2.7.9.3). Catalysed by selenide, water dikinase: ABE41_010515.
* L-Seryl-tRNA(Sec) + Selenophosphoric acid => L-Selenocysteinyl-tRNA(Sec). L-Seryl-tRNA(Sec) + Selenophosphoric acid <=> L-Selenocysteinyl-tRNA(Sec) + Orthophosphate (R08219, EC 2.9.1.1). Catalysed by L-seryl-tRNA(Ser) seleniumtransferase: ABE41_010520.
* Selenate => Adenylyl selenate. ATP + Selenate <=> Diphosphate + Adenylyl selenate (R04929, EC 2.7.7.4). Catalysed by sulfate adenylyltransferase: ABE41_008680, ABE41_011390.
* Selenohomocysteine => L-Selenomethionine. Selenohomocysteine + 5-Methyltetrahydropteroyltri-L-glutamate <=> L-Selenomethionine + Tetrahydropteroyltri-L-glutamate (R09365, EC 2.1.1.13). Catalysed by 5-methyltetrahydrofolate--homocysteine methyltransferase: ABE41_011350; methionine synthase / methylenetetrahydrofolate reductase (NADH): ABE41_011355.
* L-Selenomethionine => Methaneselenol. L-Selenomethionine + H2O <=> Methaneselenol + Ammonia + 2-Oxobutanoate (R04770, EC 4.4.1.11). Catalysed by methionine-gamma-lyase: ABE41_014515.
* L-Selenomethionine => Selenomethionyl-tRNA(Met). ATP + L-Selenomethionine + tRNA(Met) <=> AMP + Diphosphate + Selenomethionyl-tRNA(Met) (R04773, EC 6.1.1.10). Catalysed by methionyl-tRNA synthetase: ABE41_000195.
* Selenite => Hydrogen selenide. Hydrogen selenide + 3 NADP+ + 3 H2O <=> Selenite + 3 NADPH + 5 H+ (R03596, EC 1.8.1.9). Catalysed by thioredoxin reductase (NADPH): ABE41_016300.
* Methylselenic acid => Methaneselenol. 2 NADPH + 2 H+ + Methylselenic acid <=> 2 NADP+ + 2 H2O + Methaneselenol (R09372, EC 1.8.1.9). Catalysed by thioredoxin reductase (NADPH): ABE41_016300.

This pathway is Selenocompound metabolism - Fictibacillus arsenicus.
KEGG pathway far00450
Class: Metabolism > Metabolism of other amino acids
